One subsystem of Path2Models BMID000000142580, a genome-scale metabolic model of Thermus sp. CCB_US3_UF1: 39 reactions and 45 genes.
The model assigns no subsystems; reactions are grouped by the KEGG pathway of their KEGG reaction, so a group may be only a fragment of its pathway. Arrows are two-way because the pipeline did not curate directions.

1. D-fructose-1,6-bisphosphate D-glyceraldehyde-3-phosphate-lyase (glycerone-phosphate-forming), EC 4.1.2.13
   D-fructofuranose 1,6-bisphosphate(4-) ⇌ D-glyceraldehyde 3-phosphate + glycerone phosphate  (intracellular)
   Genes: TCCBUS3UF1_20000

2. D-glyceraldehyde-3-phosphate:NAD+ oxidoreductase (phosphorylating), EC 1.2.1.12, 1.2.1.13, 1.2.1.59
   H(+) + NADH(2-) + 3-phosphonato-D-glyceroyl phosphate(4-) ⇌ D-glyceraldehyde 3-phosphate + NAD(+) + phosphate  (intracellular)
   Genes: TCCBUS3UF1_11120

3. D-glyceraldehyde-3-phosphate aldose-ketose-isomerase, EC 5.3.1.1
   glycerone phosphate ⇌ D-glyceraldehyde 3-phosphate  (intracellular)
   Genes: TCCBUS3UF1_11140

4. D-glyceraldehyde-3-phosphate:ferredoxin oxidoreductase, EC 1.2.7.5, 1.2.7.6
   2 H(+) + 3-phospho-D-glycerate + 2 reduced ferredoxin ⇌ 2 oxidized ferredoxin + H2O + D-glyceraldehyde 3-phosphate  (intracellular)
   Genes: TCCBUS3UF1_12120 or TCCBUS3UF1_20860

5. D-glyceraldehyde-3-phosphate:NADP+ oxidoreductase (phosphorylating), EC 1.2.1.13, 1.2.1.59
   H(+) + 3-phosphonato-D-glyceroyl phosphate(4-) + NADPH ⇌ NADP(+) + D-glyceraldehyde 3-phosphate + phosphate  (intracellular)
   Genes: TCCBUS3UF1_11120

6. D-glyceraldehyde 3-phosphate:NADP+ oxidoreductase, EC 1.2.1.9
   H2O + NADP(+) + D-glyceraldehyde 3-phosphate ⇌ 2 H(+) + 3-phospho-D-glycerate + NADPH  (intracellular)
   Genes: TCCBUS3UF1_12120 or TCCBUS3UF1_20860

7. 2-Phospho-D-glycerate 2,3-phosphomutase, EC 5.4.2.1, 5.4.2.4
   3-phospho-D-glycerate ⇌ 2-phospho-D-glycerate  (intracellular)
   Genes: TCCBUS3UF1_1500 or TCCBUS3UF1_18030 or TCCBUS3UF1_21380 or TCCBUS3UF1_22090 or TCCBUS3UF1_880

8. 2-phospho-D-glycerate hydro-lyase (phosphoenolpyruvate-forming), EC 4.2.1.11
   H2O + phosphoenolpyruvate ⇌ 2-phospho-D-glycerate  (intracellular)
   Genes: TCCBUS3UF1_30

9. ATP:3-phospho-D-glycerate 1-phosphotransferase, EC 2.7.2.3
   3-phosphonato-D-glyceroyl phosphate(4-) + ADP ⇌ 3-phospho-D-glycerate + ATP  (intracellular)
   Genes: TCCBUS3UF1_11130

10. Ethanol:NADP+ oxidoreductase, EC 1.1.1.1, 1.1.1.184, 1.1.1.191, 1.1.1.2, 1.1.1.21, 1.1.1.215, 1.1.1.263, 1.1.1.265, 1.1.1.283, 1.1.1.71, 1.1.1.72, 1.1.1.79, 1.1.1.91
   H(+) + NADPH + acetaldehyde ⇌ ethanol + NADP(+)  (intracellular)
   Genes: TCCBUS3UF1_1650

11. ethanol:NAD+ oxidoreductase, EC 1.1.1.1, 1.1.1.6, 1.1.1.71, 1.1.1.78
   H(+) + NADH(2-) + acetaldehyde ⇌ ethanol + NAD(+)  (intracellular)
   Genes: TCCBUS3UF1_1650

12. ethanol:cytochrome c oxidoreductase, EC 1.1.2.8
   2 H(+) + 2 ferrocytochrome c + acetaldehyde ⇌ 2 ferricytochrome c + ethanol  (intracellular)
   Genes: TCCBUS3UF1_1650

13. ethanol:cytochrome c oxidoreductase, EC 1.1.2.7
   2 H(+) + 2 a reduced cytochrome cL + acetaldehyde ⇌ ethanol + 2 Cytochrome cL  (intracellular)
   Genes: TCCBUS3UF1_1650

14. (S)-Lactate:NAD+ oxidoreductase, EC 1.1.1.27
   H(+) + NADH(2-) + pyruvate ⇌ (S)-lactate + NAD(+)  (intracellular)
   Genes: TCCBUS3UF1_13790

15. enzyme N6-(dihydrolipoyl)lysine:NAD+ oxidoreductase, EC 1.8.1.4
   H(+) + NADH(2-) + Enzyme N6-(lipoyl)lysine ⇌ dihydrolipoylprotein + NAD(+)  (intracellular)
   Genes: TCCBUS3UF1_20200 or TCCBUS3UF1_20460 or TCCBUS3UF1_100 or TCCBUS3UF1_110 or TCCBUS3UF1_20210 or TCCBUS3UF1_20230 or TCCBUS3UF1_20430 or TCCBUS3UF1_20440 or TCCBUS3UF1_11200 or TCCBUS3UF1_11210 or TCCBUS3UF1_20450 or TCCBUS3UF1_2680 or TCCBUS3UF1_2690

16. acetyl-CoA:enzyme N6-(dihydrolipoyl)lysine S-acetyltransferase, EC 2.3.1.12
   dihydrolipoylprotein + acetyl-CoA(4-) ⇌ CoA + [Dihydrolipoyllysine-residue acetyltransferase] S-acetyldihydrolipoyllysine  (intracellular)
   Genes: TCCBUS3UF1_20450 or TCCBUS3UF1_2690 or TCCBUS3UF1_11200 or TCCBUS3UF1_11210 or TCCBUS3UF1_20200 or TCCBUS3UF1_20460 or TCCBUS3UF1_2680

17. R03270, EC 1.2.4.1
   H(+) + [Dihydrolipoyllysine-residue acetyltransferase] S-acetyldihydrolipoyllysine + Thiamine diphosphate ⇌ 2-Hydroxyethyl-ThPP + Enzyme N6-(lipoyl)lysine  (intracellular)
   Genes: TCCBUS3UF1_11200 or TCCBUS3UF1_11210 or TCCBUS3UF1_2680 or TCCBUS3UF1_20200 or TCCBUS3UF1_20450 or TCCBUS3UF1_20460 or TCCBUS3UF1_2690

18. pyruvate:thiamin diphosphate acetaldehydetransferase (decarboxylating), EC 1.2.4.1, 2.2.1.6, 4.1.1.1
   H(+) + H(+) + pyruvate + Thiamine diphosphate ⇌ CO(2) + 2-Hydroxyethyl-ThPP  (intracellular)
   Genes: TCCBUS3UF1_11200 or TCCBUS3UF1_11210 or TCCBUS3UF1_2680 or TCCBUS3UF1_9290 or TCCBUS3UF1_9300 or TCCBUS3UF1_20200 or TCCBUS3UF1_20450 or TCCBUS3UF1_20460 or TCCBUS3UF1_2690

19. ATP:oxaloacetate carboxy-lyase (transphosphorylating;phosphoenolpyruvate-forming), EC 4.1.1.49
   CO(2) + ADP + phosphoenolpyruvate ⇌ ATP + oxaloacetate  (intracellular)
   Genes: TCCBUS3UF1_520 or TCCBUS3UF1_10880

20. GTP:oxaloacetate carboxy-lyase (adding GTP;phosphoenolpyruvate-forming), EC 4.1.1.32
   H(+) + oxaloacetate + GTP ⇌ CO(2) + GDP(2-) + phosphoenolpyruvate  (intracellular)
   Genes: TCCBUS3UF1_10880 or TCCBUS3UF1_520

21. pyruvate:ferredoxin 2-oxidoreductase (CoA-acetylating), EC 1.2.7.-, 1.2.7.1
   H(+) + CO(2) + reduced ferredoxin + acetyl-CoA(4-) ⇌ CoA + oxidized ferredoxin + pyruvate  (intracellular)
   Genes: TCCBUS3UF1_11200 or TCCBUS3UF1_11210 or TCCBUS3UF1_20200 or TCCBUS3UF1_20450 or TCCBUS3UF1_20460 or TCCBUS3UF1_2680 or TCCBUS3UF1_2690 or TCCBUS3UF1_11800

22. ATP:pyruvate 2-O-phosphotransferase, EC 2.7.1.40
   pyruvate + ATP ⇌ H(+) + ADP + phosphoenolpyruvate  (intracellular)
   Genes: TCCBUS3UF1_11470 or TCCBUS3UF1_40 or TCCBUS3UF1_2940 or TCCBUS3UF1_5440

23. ITP:oxaloacetate carboxy-lyase (adding ITP; phosphoenolpyruvate-forming), EC 4.1.1.32, 4.1.1.49
   H(+) + CO(2) + phosphoenolpyruvate + IDP ⇌ ITP(3-) + oxaloacetate  (intracellular)
   Genes: TCCBUS3UF1_10880 or TCCBUS3UF1_520

24. ATP:D-fructose-6-phosphate 1-phosphotransferase, EC 2.7.1.11
   H(+) + D-fructofuranose 1,6-bisphosphate(4-) + ADP ⇌ ATP + beta-D-fructofuranose 6-phosphate(2-)  (intracellular)
   Genes: TCCBUS3UF1_22500 or TCCBUS3UF1_16590

25. D-Fructose-1,6-bisphosphate 1-phosphohydrolase, EC 3.1.3.11
   H2O + D-fructofuranose 1,6-bisphosphate(4-) ⇌ beta-D-fructofuranose 6-phosphate(2-) + phosphate  (intracellular)
   Genes: TCCBUS3UF1_16590 or TCCBUS3UF1_22500

26. alpha-D-Glucose 6-phosphate ketol-isomerase, EC 5.3.1.9
   beta-D-fructofuranose 6-phosphate(2-) ⇌ alpha-D-glucose 6-phosphate(2-)  (intracellular)
   Genes: TCCBUS3UF1_510

27. alpha-D-Glucose 1-phosphate 1,6-phosphomutase, EC 5.4.2.10, 5.4.2.2, 5.4.2.5, 5.4.2.6, 5.4.2.8
   alpha-D-glucose 6-phosphate(2-) ⇌ alpha-D-glucose 1-phosphate(2-)  (intracellular)
   Genes: TCCBUS3UF1_20790

28. alpha-D-Glucose 6-phosphate ketol-isomerase, EC 5.1.3.15, 5.3.1.9
   alpha-D-glucose 6-phosphate(2-) ⇌ beta-D-glucose 6-phosphate(2-)  (intracellular)
   Genes: TCCBUS3UF1_510

29. D-glucose-6-phosphate aldose-ketose-isomerase, EC 5.3.1.9
   beta-D-fructofuranose 6-phosphate(2-) ⇌ beta-D-glucose 6-phosphate(2-)  (intracellular)
   Genes: TCCBUS3UF1_510

30. ATP:beta-D-glucose 6-phosphotransferase, EC 2.7.1.1, 2.7.1.2
   H(+) + beta-D-glucose 6-phosphate(2-) + ADP ⇌ beta-D-glucose + ATP  (intracellular)
   Genes: TCCBUS3UF1_21520

31. Polyphosphate:D-glucose 6-phosphotransferase, EC 2.7.1.63
   beta-D-glucose + an oligophosphate ⇌ an oligophosphate + beta-D-glucose 6-phosphate(2-)  (intracellular)
   Genes: TCCBUS3UF1_21520

32. Polyphosphate:D-glucose 6-phosphotransferase, EC 2.7.1.63
   an oligophosphate + alpha-D-glucose ⇌ an oligophosphate + alpha-D-glucose 6-phosphate(2-)  (intracellular)
   Genes: TCCBUS3UF1_21520

33. ATP:alpha-D-glucose 6-phosphotransferase, EC 2.7.1.1, 2.7.1.2
   H(+) + alpha-D-glucose 6-phosphate(2-) + ADP ⇌ ATP + alpha-D-glucose  (intracellular)
   Genes: TCCBUS3UF1_21520

34. alpha-D-Glucose 6-phosphate phosphohydrolase, EC 3.1.3.9
   H2O + alpha-D-glucose 6-phosphate(2-) ⇌ phosphate + alpha-D-glucose  (intracellular)
   Genes: TCCBUS3UF1_21520

35. ADP:D-glucose 6-phosphotransferase, EC 2.7.1.147
   H(+) + AMP + alpha-D-glucose 6-phosphate(2-) ⇌ ADP + alpha-D-glucose  (intracellular)
   Genes: TCCBUS3UF1_21520

36. ADP:D-glucose 6-phosphotransferase, EC 2.7.1.147
   H(+) + AMP + beta-D-glucose 6-phosphate(2-) ⇌ beta-D-glucose + ADP  (intracellular)
   Genes: TCCBUS3UF1_21520

37. ADP:D-fructose-6-phosphate 1-phosphotransferase, EC 2.7.1.146
   H(+) + AMP + D-fructofuranose 1,6-bisphosphate(4-) ⇌ ADP + beta-D-fructofuranose 6-phosphate(2-)  (intracellular)
   Genes: TCCBUS3UF1_16590 or TCCBUS3UF1_22500

38. Acetate:CoA ligase (AMP-forming), EC 6.2.1.1
   diphosphate(3-) + AMP + acetyl-CoA(4-) ⇌ CoA + acetate + ATP  (intracellular)
   Genes: TCCBUS3UF1_14960 or TCCBUS3UF1_8370 or TCCBUS3UF1_8380 or TCCBUS3UF1_8390

39. Acetate:CoA ligase (ADP-forming), EC 6.2.1.13
   CoA + acetate + ATP ⇌ acetyl-CoA(4-) + ADP + phosphate  (intracellular)
   Genes: TCCBUS3UF1_14960 or TCCBUS3UF1_8370 or TCCBUS3UF1_8380 or TCCBUS3UF1_8390

Subsystem: Glycolysis / Gluconeogenesis